Two-component system - Pseudomonas quebecensis
KEGG pathway pqe02020
Organism: Pseudomonas quebecensis (Prokaryotes > Bacteria > other Gammaproteobacteria > Pseudomonas)
Genes are placed on KEGG's reference pathway by orthology. The organism may not use every step.
Only part of this genome's gene assignments is listed here.
Class: Environmental Information Processing > Signal transduction

## Interactions and regulation (reference wiring, genes placed by orthology)
Key: -> activation, -| inhibition, => induced expression, =| repressed expression, --- binding, -+- dissociation, ..> indirect effect, -/- lost interaction, ... state change.
Orthophosphate is linked to phoR (relation type not given)
phoR -> phoB (phosphorylation)
creC -> creB (phosphorylation)
Nitrogen is linked to glnL (relation type not given)
glnL -> ntrC (phosphorylation)
ntrC => OSC50_14740 [glnA]/OSC50_17010 [glnA]
the complex of OSC50_06310 [aer] group (OSC50_06310 [aer], OSC50_04350 [mcp], OSC50_11030 [mcp], OSC50_12185 [mcp], OSC50_15545 [mcp], OSC50_20340 [mcp], OSC50_22840 [mcp], OSC50_24005 [mcp], OSC50_25495 [mcp]) + OSC50_07045 [cheW] -> OSC50_07020 [cheB]/OSC50_11720 [cheB]; OSC50_07075 [cheV] (phosphorylation)
OSC50_07020 [cheB]/OSC50_11720 [cheB] -| OSC50_06310 [aer] group (demethylation)
flgM -| fliA

## Genes
ccoN (OSC50_06280): cytochrome c oxidase cbb3-type subunit I [K00404; EC 7.1.1.9]
ccoN (OSC50_06300): cytochrome c oxidase cbb3-type subunit I [K00404; EC 7.1.1.9]
ccoO (OSC50_06275): cytochrome c oxidase cbb3-type subunit II [K00405]
ccoO (OSC50_06295): cytochrome c oxidase cbb3-type subunit II [K00405]
ccoP (OSC50_06265): cytochrome c oxidase cbb3-type subunit III [K00406]
ccoP (OSC50_06285): cytochrome c oxidase cbb3-type subunit III [K00406]
OSC50_06270: CcoQ/FixQ family Cbb3-type cytochrome c oxidase assembly chaperone [K00407]
petA (OSC50_20130): ubiquinol-cytochrome c reductase iron-sulfur subunit [K00411; EC 7.1.1.8]
cydB (OSC50_02650): cytochrome bd ubiquinol oxidase subunit II [K00426; EC 7.1.1.7]
OSC50_05730: acetyl-CoA C-acetyltransferase [K00626; EC 2.3.1.9]
OSC50_14425: glycoside hydrolase family 68 protein [K00692; EC 2.4.1.10]
glsB (OSC50_09825): glutaminase [K01425; EC 3.5.1.2]
kdpF (OSC50_16310): potassium-transporting ATPase KdpF subunit [K01545]
kdpA (OSC50_16305): potassium-transporting ATPase potassium-binding subunit [K01546]
kdpB (OSC50_16300): potassium-transporting ATPase ATP-binding subunit [K01547; EC 7.2.2.6]
kdpC (OSC50_16295): potassium-transporting ATPase KdpC subunit [K01548]
OSC50_14740: glutamine synthetase family protein [K01915; EC 6.3.1.2]
OSC50_17010: glutamine synthetase family protein [K01915; EC 6.3.1.2]
cpaB (OSC50_21540): pilus assembly protein CpaB [K02279]
OSC50_21545: type II and III secretion system protein family protein [K02280]
dnaA (OSC50_24605): chromosomal replication initiator protein [K02313]
flgM (OSC50_05365): negative regulator of flagellin synthesis FlgM [K02398]
fliA (OSC50_07000): RNA polymerase sigma factor FliA [K02405]
OSC50_07025: flagellar motor protein [K02556]
pilG (OSC50_00455): twitching motility two-component system response regulator PilG [K02657]
pilH (OSC50_00460): twitching motility two-component system response regulator PilH [K02658]
OSC50_04350: methyl-accepting chemotaxis protein [K03406]
OSC50_11030: methyl-accepting chemotaxis protein [K03406]
OSC50_12185: methyl-accepting chemotaxis protein [K03406]
OSC50_15545: methyl-accepting chemotaxis protein [K03406]
OSC50_20340: methyl-accepting chemotaxis protein [K03406]
OSC50_22840: methyl-accepting chemotaxis protein [K03406]
OSC50_24005: methyl-accepting chemotaxis protein [K03406]
OSC50_25495: methyl-accepting chemotaxis protein [K03406]
OSC50_07045: chemotaxis protein CheW [K03408]
OSC50_07020: chemotaxis response regulator protein-glutamate methylesterase [K03412; EC 3.1.1.61, 3.5.1.44]
OSC50_11720: chemotaxis protein CheB [K03412; EC 3.1.1.61, 3.5.1.44]
OSC50_07075: chemotaxis protein CheV [K03415]
csrA (OSC50_05215): carbon storage regulator [K03563]
csrA (OSC50_07395): carbon storage regulator [K03563]
csrA (OSC50_08110): carbon storage regulator [K03563]
OSC50_06310: PAS domain-containing methyl-accepting chemotaxis protein [K03776]
uraH (OSC50_07240): 5-hydroxyisourate hydrolase [K07127; EC 3.5.2.17]
uraH (OSC50_23660): 5-hydroxyisourate hydrolase [K07127; EC 3.5.2.17]
msrP (OSC50_03140): methionine sulfoxide reductase catalytic subunit [K07147; EC 1.8.-.-]
OSC50_12960: FecR domain-containing protein [K07165]
OSC50_17455: FecR domain-containing protein [K07165]
phoR (OSC50_25075): two-component system, OmpR family, phosphate regulon sensor histidine kinase PhoR [K07636; EC 2.7.13.3]
creC (OSC50_01105): two-component system, OmpR family, sensor histidine kinase CreC [K07641; EC 2.7.13.3]
phoB (OSC50_25080): two-component system, OmpR family, phosphate regulon response regulator PhoB [K07657]
ompR (OSC50_23460): two-component system, OmpR family, phosphate regulon response regulator OmpR [K07659]
creB (OSC50_01100): two-component system, OmpR family, catabolic regulation response regulator CreB [K07663]
uvrY (OSC50_14630): two-component system, NarL family, invasion response regulator UvrY [K07689]
glnL (OSC50_23005): two-component system, NtrC family, nitrogen regulation sensor histidine kinase GlnL [K07708; EC 2.7.13.3]
ntrC (OSC50_23010): two-component system, NtrC family, nitrogen regulation response regulator GlnG [K07712]
OSC50_13195: MdtB/MuxB family multidrug efflux RND transporter permease subunit [K07788]
OSC50_17020: cache domain-containing protein [K08738]
OSC50_24180: ATP-binding protein [K11383; EC 2.7.13.3]
mprF (OSC50_04045): phosphatidylglycerol lysyltransferase [K14205; EC 2.3.2.3]
OSC50_20190: ATP-binding protein [K15011; EC 2.7.13.3]
msrQ (OSC50_03145): methionine sulfoxide reductase heme-binding subunit [K17247]
OSC50_01140: RNA polymerase sigma factor [K23514]
OSC50_24645: sigma-70 family RNA polymerase sigma factor [K23514]
